Malonyl-CoA biosynthesis in Sulfuriroseicoccus oceanibius

Class: Lipid metabolism. Proteins placed by automatic annotation (unreviewed entries).

Sub-pathway: malonyl-CoA from acetyl-CoA
Step 1 of 1: biotin carboxylase (EC 6.3.4.14). Genes: accC (G3M56_014000, A0A6B3LEH9)
  N(6)-biotinyl-L-lysyl-[protein] + hydrogencarbonate + ATP = N(6)-carboxybiotinyl-L-lysyl-[protein] + ADP + phosphate + H(+) [RHEA:13501]
Step 1 of 1: acetyl-CoA carboxytransferase (EC 2.1.3.15). Genes: accA (G3M56_009910, A0A6B3L9F4), accD (G3M56_003970, A0A6B3LEY9)
  N(6)-carboxybiotinyl-L-lysyl-[protein] + acetyl-CoA = N(6)-biotinyl-L-lysyl-[protein] + malonyl-CoA [RHEA:54728]
